Organism: Flavivirga rizhaonensis. Proteins placed by automatic annotation (unreviewed entries).

Member: 3-hydroxyacyl-CoA dehydrogenase (EC 1.1.1.35). Genes: EM932_09550 (A0A4S1DWU8)
  a (3S)-3-hydroxyacyl-CoA + NAD(+) = a 3-oxoacyl-CoA + NADH + H(+) [RHEA:22432]

Pathway: fatty acid beta-oxidation (lipid metabolism) in Flavivirga rizhaonensis.
